Fatty acid beta-oxidation in Litorimonas taeanensis

Class: Lipid metabolism. Proteins placed by automatic annotation (unreviewed entries).

Member: 3-hydroxyacyl-CoA dehydrogenase (EC 1.1.1.35). Genes: DES40_1354 (A0A420WLV6)
  a (3S)-3-hydroxyacyl-CoA + NAD(+) = a 3-oxoacyl-CoA + NADH + H(+) [RHEA:22432]
Other members. Genes: DES40_1452 (A0A420WMJ8)
